Tetrahydrofolate biosynthesis in Centipeda periodontii DSM 2778

Class: Cofactor biosynthesis. Proteins placed by automatic annotation (unreviewed entries).

Sub-pathway: 2-amino-4-hydroxy-6-hydroxymethyl-7,8-dihydropteridine diphosphate from 7,8-dihydroneopterin triphosphate
Step 3 of 4: dihydroneopterin aldolase (EC 4.1.2.25). Genes: folB (HMPREF9081_1997, F5RP11)
  7,8-dihydroneopterin = 6-hydroxymethyl-7,8-dihydropterin + glycolaldehyde [RHEA:10540]
Step 4 of 4: 2-amino-4-hydroxy-6-hydroxymethyldihydropteridine diphosphokinase (EC 2.7.6.3). Genes: folK (HMPREF9081_1996, F5RP10)
  6-hydroxymethyl-7,8-dihydropterin + ATP = (7,8-dihydropterin-6-yl)methyl diphosphate + AMP + H(+) [RHEA:11412]

Sub-pathway: 7,8-dihydrofolate from 2-amino-4-hydroxy-6-hydroxymethyl-7,8-dihydropteridine diphosphate and 4-aminobenzoate
Step 1 of 2: dihydropteroate synthase (EC 2.5.1.15). Genes: folP (HMPREF9081_1998, F5RP12)
  (7,8-dihydropterin-6-yl)methyl diphosphate + 4-aminobenzoate = 7,8-dihydropteroate + diphosphate [RHEA:19949]
